L-tryptophan degradation via kynurenine pathway in Agrococcus pavilionensis RW1

Class: Amino-acid degradation. Proteins placed by automatic annotation (unreviewed entries).

Sub-pathway: L-kynurenine from L-tryptophan
Step 1 of 2: tryptophan 2,3-dioxygenase (EC 1.13.11.11). Genes: kynA (L332_04735, U1MT00)
  L-tryptophan + O2 = N-formyl-L-kynurenine [RHEA:24536]
